# Lipid metabolism > lipid degradation > fatty acid degradation > glyoxylate cycle

Organism: Lotus japonicus
Source: MapMan bin assignment (PLAZA 5.0)

Lipid metabolism > lipid degradation > fatty acid degradation > glyoxylate cycle > citrate synthase (2):
- LjContig00310g0022930
- Lj6g0001020

Lipid metabolism > lipid degradation > fatty acid degradation > glyoxylate cycle > aconitase (5):
- Lj2g0013252
- Lj3g0004499
- Lj4g0016308
- LjContig00272g0005901
- LjContig00412g0023796

Lipid metabolism > lipid degradation > fatty acid degradation > glyoxylate cycle > isocitrate lyase (1):
Lj3g0018668

Lipid metabolism > lipid degradation > fatty acid degradation > glyoxylate cycle > malate synthase (1):
Lj4g0028142

Lipid metabolism > lipid degradation > fatty acid degradation > glyoxylate cycle > peroxisomal NAD-dependent malate dehydrogenase (2):
Lj2g0027385 Lj4g0003773

Lipid metabolism > lipid degradation > fatty acid degradation > glyoxylate cycle > acetate-malate shunt (2):
- Lj6g0015331
- Lj4g0007541

Identifier: 5.7.3.6
Parent bin: Lipid metabolism > lipid degradation > fatty acid degradation
Child terms with annotated genes: Lipid metabolism > lipid degradation > fatty acid degradation > glyoxylate cycle > citrate synthase (2); Lipid metabolism > lipid degradation > fatty acid degradation > glyoxylate cycle > aconitase (5); Lipid metabolism > lipid degradation > fatty acid degradation > glyoxylate cycle > isocitrate lyase (1); Lipid metabolism > lipid degradation > fatty acid degradation > glyoxylate cycle > malate synthase (1); Lipid metabolism > lipid degradation > fatty acid degradation > glyoxylate cycle > peroxisomal NAD-dependent malate dehydrogenase (2); Lipid metabolism > lipid degradation > fatty acid degradation > glyoxylate cycle > acetate-malate shunt (2)
